Organism: Acer truncatum
Source: MapMan bin assignment (PLAZA 5.0)

Component FtsH4/11 (2):
Atru.chr1.243, Atru.chr7.1092

FtsH3/10 matrix-AAA heterodimers (2):
Atru.chr6.2491, Atru.chr8.1993

MapMan bin: Protein homeostasis > proteolysis > metallopeptidase activities > FtsH endopeptidase activities > FtsH mitochondrial protease complexes
Identifier: 19.4.5.8.1
Parent bin: Protein homeostasis > proteolysis > metallopeptidase activities > FtsH endopeptidase activities
Child terms with annotated genes: Protein homeostasis > proteolysis > metallopeptidase activities > FtsH endopeptidase activities > FtsH mitochondrial protease complexes > component FtsH4/11 (2); Protein homeostasis > proteolysis > metallopeptidase activities > FtsH endopeptidase activities > FtsH mitochondrial protease complexes > FtsH3/10 matrix-AAA protease heterodimers (2)
